Organism: Salegentibacter mishustinae. Proteins placed by automatic annotation (unreviewed entries).

Member: lipid IVA 3-deoxy-D-manno-octulosonic acid transferase (EC 2.4.99.12). Genes: APR42_02500 (A0A0Q9ZCC5)
  lipid IVA (E. coli) + CMP-3-deoxy-beta-D-manno-octulosonate = alpha-Kdo-(2->6)-lipid IVA (E. coli) + CMP + H(+) [RHEA:28066]

Pathway: LPS core biosynthesis (bacterial outer membrane biogenesis) in Salegentibacter mishustinae.
